A KEGG organism pathway
Organism: Ooceraea biroi (clonal raider ant) (Eukaryotes > Animals > Insects > Hymenoptera)
Genes are placed on KEGG's reference pathway by orthology. The organism may not use every step.

[Reactions]
* L-Cysteine => 3-Sulfino-L-alanine. L-Cysteine + Oxygen <=> 3-Sulfino-L-alanine (R00893, EC 1.13.11.20). Catalysed by cysteine dioxygenase: 105277346.
* L-Cysteate => Taurine. L-Cysteate <=> Taurine + CO2 (R01682, EC 4.1.1.15, 4.1.1.29). Catalysed by glutamate decarboxylase: Gad1 (105282104); sulfinoalanine decarboxylase / aspartate 1-decarboxylase: 105279685, 105281016.
* Taurine => 5-L-Glutamyl-taurine. (5-L-Glutamyl)-peptide + Taurine <=> Peptide + 5-L-Glutamyl-taurine (R01687, EC 2.3.2.2). Catalysed by gamma-glutamyltranspeptidase / glutathione hydrolase / leukotriene-C4 hydrolase: 105281631, 105288224.
* 3-Sulfino-L-alanine => Hypotaurine. 3-Sulfino-L-alanine <=> Hypotaurine + CO2 (R02466, EC 4.1.1.15, 4.1.1.29). Catalysed by glutamate decarboxylase: Gad1; sulfinoalanine decarboxylase / aspartate 1-decarboxylase: 105279685, 105281016.
* Cysteamine => Hypotaurine. Cysteamine + Oxygen <=> Hypotaurine (R02467, EC 1.13.11.19). Catalysed by cysteamine dioxygenase: 105282374.

This pathway is Taurine and hypotaurine metabolism - Ooceraea biroi (clonal raider ant).
KEGG pathway obo00430
Class: Metabolism > Metabolism of other amino acids
